Ubiquinone biosynthesis in Methylocystis bryophila

Class: Cofactor biosynthesis. Proteins placed by automatic annotation (unreviewed entries).

Member: 4-hydroxybenzoate polyprenyltransferase (EC 2.5.1.39). Genes: ubiA (B1812_07120, A0A1W6N0X9)
  all-trans-octaprenyl diphosphate + 4-hydroxybenzoate = 4-hydroxy-3-(all-trans-octaprenyl)benzoate + diphosphate [RHEA:27782]
Member: 2-methoxy-6-polyprenyl-1,4-benzoquinol methylase (EC 2.1.1.201); demethylmenaquinone methyltransferase (EC 2.1.1.163). Genes: ubiE (B1812_01480, A0A1W6MQU0)
  a 2-methoxy-6-(all-trans-polyprenyl)benzene-1,4-diol + S-adenosyl-L-methionine = a 5-methoxy-2-methyl-3-(all-trans-polyprenyl)benzene-1,4-diol + S-adenosyl-L-homocysteine + H(+) [RHEA:28286]
  a 2-demethylmenaquinol + S-adenosyl-L-methionine = a menaquinol + S-adenosyl-L-homocysteine + H(+) [RHEA:42640]
Member: 3-demethylubiquinol 3-O-methyltransferase (EC 2.1.1.64); 2-polyprenyl-6-hydroxyphenol methylase (EC 2.1.1.222). Genes: ubiG (B1812_17095, A0A1W6MY64)
  a 3-demethylubiquinol + S-adenosyl-L-methionine = a ubiquinol + S-adenosyl-L-homocysteine + H(+) [RHEA:44380]
  a 3-(all-trans-polyprenyl)benzene-1,2-diol + S-adenosyl-L-methionine = a 2-methoxy-6-(all-trans-polyprenyl)phenol + S-adenosyl-L-homocysteine + H(+) [RHEA:31411]
Other members. Genes: B1812_01475 (A0A1W6MQU3), B1812_13795 (A0A1W6MWL4)
